Organism: Canis familiaris

Inferred computationally, by protein orthology, from the curated human pathway; names of forms and residue numbers follow that pathway's proteins.

Steps in order:

(1) TIMM21 carries COX4, COX5A, COX6C to MT-CO1:MITRAC
TIMM21:COX4:COX5A:COX6C [mitochondrial intermembrane space] + MT-CO1:Mg2+:PE:CL:MITRAC [mitochondrial inner membrane] -> MT-CO1:Mg2+:PE:CL:MITRAC:TIMM21:COX4:COX5A:COX6C [mitochondrial inner membrane]
Where:
  TIMM21:COX4:COX5A:COX6C = complex of COX5A, TIMM21, COX6C(1-75) homologue F1PKU9, COX4I1,2
  COX4I1,2 = any of COX4I1, COX4I2
  MT-CO1:Mg2+:PE:CL:MITRAC = complex of MT-CO1:Mg2+:PE:CL, MITRAC
  MT-CO1:Mg2+:PE:CL = complex of PE, Mg2+, CL, Ghost homologue of nascent MT-CO1
  PE = phosphatidylethanolamine zwitterion
  CL = cardiolipin
  MITRAC = complex of CMC1, COA1, CCDC56, SMIM20, A0A8I3NF47, SURF1
  MT-CO1:Mg2+:PE:CL:MITRAC:TIMM21:COX4:COX5A:COX6C = complex of TIMM21, COX6C(1-75) homologue F1PKU9, COX4I1,2, MT-CO1:Mg2+:PE:CL, MITRAC, COX5A
PMID: 28082314, 26321642, 23260140
Next: step 2

(2) Metallochaperone inserts Cu2+ into MT-CO1
MT-CO1:Mg2+:PE:CL:MITRAC:TIMM21:COX4:COX5A:COX6C [mitochondrial inner membrane] + COX17:Cu [mitochondrial intermembrane space] -> MT-CO1:Cu2+:Mg2+:PE:CL:MITRAC:TIMM21:COX4:COX5A:COX6C [mitochondrial inner membrane] + COX17 [mitochondrial intermembrane space]
Catalysed by: metallochaperone complex [mitochondrial inner membrane], copper chaperone activity (active unit: COX11 dimer)
Where:
  COX17:Cu = complex of COX17, Cu+/Cu2+
  Cu+/Cu2+ = copper cation
  MT-CO1:Cu2+:Mg2+:PE:CL:MITRAC:TIMM21:COX4:COX5A:COX6C = complex of TIMM21, COX6C(1-75) homologue F1PKU9, MT-CO1:Cu2+:Mg2+:PE:CL, COX4I1,2, MITRAC, COX5A
  MT-CO1:Cu2+:Mg2+:PE:CL = complex of PE, Mg2+, CL, Cu2+, Ghost homologue of nascent MT-CO1
  metallochaperone complex = complex of A0A8I3Q729, Ghost homologue of COA5, CCDC56, COX15, COX16, SCO2, COQ10A,B, SCO1, COX11 dimer
  COQ10A,B = any of COQ10A, COQ10B
  COX11 dimer = complex of 2 COX11
PMID: 35750769, 23345593, 34504870, 25926683

Genes (20): A0A8I3NF47, A0A8I3Q729, CCDC56, CMC1, COA1, COQ10A, COQ10B, COX11, COX15, COX16, COX17, COX4I1, COX4I2, COX5A, F1PKU9, SCO1, SCO2, SMIM20, SURF1, TIMM21

These steps make up the pathway: Complex IV assembly
Reactome R-CFA-9864848; GO: mitochondrial respiratory chain complex IV assembly (GO:0033617)

Parent pathway: Respiratory electron transport

PMID: 35750769, 33129245, 15119951, 28870773, 37247261, 30030519, 33008142, 21179059